Entner-Doudoroff pathway in Paraburkholderia phymatum STM815

Class: Carbohydrate metabolism. Proteins placed by automatic annotation (unreviewed entries).

Member: phosphogluconate dehydratase (EC 4.2.1.12). Genes: edd (Bphy_2580, B2JGW8)
  6-phospho-D-gluconate = 2-dehydro-3-deoxy-6-phospho-D-gluconate + H2O [RHEA:17277]
